# Multi-process regulation > UPR (Unfolded Protein Response) signalling > S1P/S2P-bZIP17/28 pathway

Organism: Avicennia marina
Source: MapMan bin assignment (PLAZA 5.0)

Multi-process regulation > UPR (Unfolded Protein Response) signalling > S1P/S2P-bZIP17/28 pathway > transcription factor protease (S1P) (1):
MSTRG.19586

Multi-process regulation > UPR (Unfolded Protein Response) signalling > S1P/S2P-bZIP17/28 pathway > transcription factor protease (S2P) (1):
MSTRG.24877

Multi-process regulation > UPR (Unfolded Protein Response) signalling > S1P/S2P-bZIP17/28 pathway > transcription factor (bZIP17/28) (3):
- MSTRG.6308
- MSTRG.19782
- MSTRG.26171

Multi-process regulation > UPR (Unfolded Protein Response) signalling > S1P/S2P-bZIP17/28 pathway > regulatory co-chaperone (BAG7) (1):
MSTRG.128

Identifier: 27.11.2
Parent bin: Multi-process regulation > UPR (Unfolded Protein Response) signalling
Child terms with annotated genes: Multi-process regulation > UPR (Unfolded Protein Response) signalling > S1P/S2P-bZIP17/28 pathway > transcription factor protease (S1P) (1); Multi-process regulation > UPR (Unfolded Protein Response) signalling > S1P/S2P-bZIP17/28 pathway > transcription factor protease (S2P) (1); Multi-process regulation > UPR (Unfolded Protein Response) signalling > S1P/S2P-bZIP17/28 pathway > transcription factor (bZIP17/28) (3); Multi-process regulation > UPR (Unfolded Protein Response) signalling > S1P/S2P-bZIP17/28 pathway > regulatory co-chaperone (BAG7) (1)
